EMBL GEMs Mycobacterium peregrinum CSUR P2098: Glutamate metabolism
Organism: Mycobacterium peregrinum CSUR P2098
6 reactions and 8 genes.
The model file names no subsystems; reactions are grouped by the subsystem or pathway that their identifiers have in BiGG, VMH, KEGG or MetaCyc, so a group may be only a fragment of its pathway.

reaction | equation | compartment | EC | gene rule | PMID
Glutamine synthetase | ATP + L-Glutamate + Ammonium => ADP + L-Glutamine + H+ + Phosphate | cytosol | 6.3.1.2 | WP_055118334.1 | -
Glutaminase | L-Glutamine + H2O => L-Glutamate + Ammonium | cytosol | 6.3.5.5 | WP_055116152.1 | -
Glutamate Decarboxylase | L-Glutamate + H+ => 4-Aminobutanoate + CO2 | cytosol | 4.1.1.15 | WP_055109785.1 | -
Glutamate dehydrogenase  NAD | L-Glutamate + H2O + NAD+ => 2-Oxoglutarate + H+ + NADH + Ammonium | cytosol | 1.4.1.4 | WP_055115674.1 or WP_082449070.1 | -
Glutamate dehydrogenase (NADP) | L-Glutamate + H2O + NADP+ <=> 2-Oxoglutarate + H+ + NADPH + Ammonium | cytosol | 1.4.1.4 | WP_055116983.1 | -
Glutamate synthase (NADPH) | 2-Oxoglutarate + L-Glutamine + H+ + NADPH => 2 L-Glutamate + NADP+ | cytosol | 1.4.1.13 | WP_055118773.1 and WP_055118776.1 | -